Cytoskeleton organisation > microtubular network > microtubule dynamics > microtubule growth pause state regulator (SPR2)
Carpinus fangiana, MapMan bin assignment (PLAZA 5.0)

Identifier: 20.1.5.3
Parent bin: Cytoskeleton organisation > microtubular network > microtubule dynamics

Genes assigned to this bin (1):
- Cfa020384
